2,3-cis-flavanols biosynthesis

Organism: Solanum lycopersicum
Source: LycoCyc Gramene table (computationally predicted pathway/genome database)

Identifier: PWY-6035
Synonyms: 2,3-cis-flavan-3-ols biosynthesis
Pathway class: Flavonol Biosynthesis; Metabolic Clusters
Linked pathways: pelargonidin -> anthocyanin biosynthesis (pelargonidin 3-O-glucoside, cyanidin 3-O-glucoside); cyanidin -> anthocyanin biosynthesis (pelargonidin 3-O-glucoside, cyanidin 3-O-glucoside)
Evidence in the reference record: experimental
References: PMID 12532018

Summary (from the reference record of this pathway):
Flavonoids are highly diverse class of plant plant polyphenols (with about 9000 compounds have been identified so far [PMID 16137727] that impart much of the color and flavor of fruits and vegetables. They exhibit a wide range of biological functions in higher plants such as UV protection, flower coloration, and antimicrobial a activity [PMID 11130659]. They also exhibit antioxidant and anticancer properties [PMID 12224601] [PMID 18645020]. The flavan-3-ol also referred to as flavanols represent a classs of flavonoids. They are the building blocks of condensed tannins. They exhibit numerous potentially beneficial medicinal properties. They show antioxidant and free radical scavenging [PMID 14733505], anticarcinogenic [PMID 11448533] and cardioprotective properties. It has recently been shown that epicatechin present in dark chocolate has potential to promote cardiovascular health in humans Flavan-3-ols exist in two sterioisofoms namely 2,3-trans-flavan-3-ols and 2,3-cis-flavan-3-ols. Anthocyanidin reductase converts anthocyanidins to their corresponding 2,3-cis-flavan-3-ols.

Reaction steps:
1. (-)-epigallocatechin + 2 NADP+ => delphinidin + 2 NADPH + 3 H+ (EC 1.3.1.77; RXN-9723)
   no enzyme is linked to this step in the database
2. (-)-epiafzelechin + 2 NADP+ => 3 H+ + pelargonidin + 2 NADPH (EC 1.3.1.77; RXN-9724)
   no enzyme is linked to this step in the database
3. (-)-epicatechin + 2 NADP+ => cyanidin + 2 NADPH + 3 H+ (EC 1.3.1.77; RXN-9725)
   enzyme: anthocyanidin reductase, encoded by SGN-U571745, SGN-U580597

Genes (2): SGN-U571745, SGN-U580597
